Organism: Manihot esculenta
Source: MapMan bin assignment (MapMan store resource 540)

Genes assigned to this bin (1):
- manes.15g041800

MapMan bin: RNA processing > pre-RNA splicing > U2-type-intron-specific major spliceosome > U2 small nuclear ribonucleoprotein particle (snRNP) > splicing factor 3B complex > component SF3B5/SAP10
Identifier: 16.1.1.2.4.5
Parent bin: RNA processing > pre-RNA splicing > U2-type-intron-specific major spliceosome > U2 small nuclear ribonucleoprotein particle (snRNP) > splicing factor 3B complex
